Organism: Actinomadura syzygii. Proteins placed by automatic annotation (unreviewed entries).

Sub-pathway: iminoaspartate from L-aspartate (oxidase route)
Step 1 of 1: L-aspartate oxidase (EC 1.4.3.16). Genes: FXF65_17510 (A0A5D0UA79)
  L-aspartate + O2 = iminosuccinate + H2O2 [RHEA:25876]

Sub-pathway: nicotinate D-ribonucleotide from nicotinate
Step 1 of 1: nicotinate phosphoribosyltransferase (EC 6.3.4.21). Genes: FXF65_04495 (A0A5D0UHN2)
  5-phospho-alpha-D-ribose 1-diphosphate + nicotinate + ATP + H2O = nicotinate beta-D-ribonucleotide + ADP + phosphate + diphosphate [RHEA:36163]

Sub-pathway: quinolinate from L-kynurenine
Step 2 of 3: kynureninase (EC 3.7.1.3). Genes: kynU (FXF65_41410, A0A5D0TN30)
  3-hydroxy-L-kynurenine + H2O = 3-hydroxyanthranilate + L-alanine + H(+) [RHEA:25143]
  L-kynurenine + H2O = anthranilate + L-alanine + H(+) [RHEA:16813]
Step 3 of 3: 3-hydroxyanthranilate 3,4-dioxygenase (EC 1.13.11.6). Genes: nbaC (FXF65_41400, A0A5D0TQK8)
  3-hydroxyanthranilate + O2 = (2Z,4Z)-2-amino-3-carboxymuconate 6-semialdehyde [RHEA:17953]

Sub-pathway: quinolinate from iminoaspartate
Step 1 of 1: quinolinate synthase (EC 2.5.1.72). Genes: nadA (FXF65_28030, A0A5D0TZL3)
  iminosuccinate + dihydroxyacetone phosphate = quinolinate + phosphate + 2 H2O + H(+) [RHEA:25888]

Sub-pathway: nicotinate D-ribonucleotide from quinolinate
Step 1 of 1: nicotinate-nucleotide diphosphorylase (carboxylating) (EC 2.4.2.19). Genes: FXF65_17505 (A0A5D0UAF7)
  nicotinate beta-D-ribonucleotide + CO2 + diphosphate = quinolinate + 5-phospho-alpha-D-ribose 1-diphosphate + 2 H(+) [RHEA:12733]

Sub-pathway: deamido-NAD(+) from nicotinate D-ribonucleotide
Step 1 of 1: nicotinate-nucleotide adenylyltransferase (EC 2.7.7.18). Genes: nadD (FXF65_31900, A0A5D0TY33)
  nicotinate beta-D-ribonucleotide + ATP + H(+) = deamido-NAD(+) + diphosphate [RHEA:22860]

Sub-pathway: NAD(+) from deamido-NAD(+) (L-Gln route)
Step 1 of 1: NAD(+) synthase (glutamine-hydrolyzing) (EC 6.3.5.1). Genes: nadE (FXF65_25530, A0A5D0U184)
  deamido-NAD(+) + L-glutamine + ATP + H2O = L-glutamate + AMP + diphosphate + NAD(+) + H(+) [RHEA:24384]

Pathway: NAD(+) biosynthesis (cofactor biosynthesis) in Actinomadura syzygii.
